# Drug metabolism - other enzymes - Eleginops maclovinus (Patagonian blennie)
KEGG pathway emac00983
Organism: Eleginops maclovinus (Patagonian blennie) (Eukaryotes > Animals > Fishes > other Teleostei)
The steps and any description are KEGG's general ones. This genome's genes are matched to them by orthology.
Class: Metabolism > Xenobiotics biodegradation and metabolism

[Reactions]
5'-Deoxy-5-fluorocytidine => Doxifluridine (JP19/INN). 5'-Deoxy-5-fluorocytidine + H2O <=> 5'-Deoxy-5-fluorouridine + Ammonia (R08221, EC 3.5.4.5). Catalysed by cytidine deaminase: zgc:103586 (134875940), cdab (134883242); cytidine deaminase: cdadc1 (134860815).
Doxifluridine (JP19/INN) => Fluorouracil (JP19/USP/INN). 5'-Deoxy-5-fluorouridine + Orthophosphate <=> 5-FU + 5-Deoxyribose-1-phosphate (R08222, EC 2.4.2.4). Catalysed by thymidine phosphorylase: tymp (134879417).
Fluorouracil (JP19/USP/INN) => 5,6-Dihydro-5-fluorouracil. 5-FU + NADPH + H+ <=> 5,6-Dihydro-5-fluorouracil + NADP+ (R08226, EC 1.3.1.2). Catalysed by dihydropyrimidine dehydrogenase (NADP+): dpydb (134866102).
5,6-Dihydro-5-fluorouracil => alpha-Fluoro-beta-ureidopropionic acid. 5,6-Dihydro-5-fluorouracil + H2O <=> alpha-Fluoro-beta-ureidopropionic acid (R08227, EC 3.5.2.2). Catalysed by dihydropyrimidinase: dpys (134861368).
alpha-Fluoro-beta-ureidopropionic acid => alpha-Fluoro-beta-alanine. alpha-Fluoro-beta-ureidopropionic acid + H2O <=> alpha-Fluoro-beta-alanine + CO2 + Ammonia (R08228, EC 3.5.1.6). Catalysed by beta-ureidopropionase: upb1 (134873813).
Fluorouracil (JP19/USP/INN) <=> 5-Fluorouridine. 5-FU + alpha-D-Ribose 1-phosphate <=> 5-Fluorouridine + Orthophosphate (R08229, EC 2.4.2.3). Catalysed by uridine phosphorylase: upp1 (134862447), upp2 (134867118).
5-Fluorouridine => 5-Fluorouridine monophosphate. 5-Fluorouridine + ATP <=> 5-Fluorouridine monophosphate + ADP (R08232, EC 2.7.1.48). Catalysed by uridine kinase: uckl1b (134864443), uck2b (134866596), uck1 (134868252), uck2a (134869108), si:ch211-243j20.2 (134877043), uckl1a (134879062).
5-Fluorouridine monophosphate => 5-Fluorouridine diphosphate. ATP + 5-Fluorouridine monophosphate <=> ADP + 5-Fluorouridine diphosphate (R11891, EC 2.7.4.14). Catalysed by UMP-CMP kinase: cmpk1 (134865515).
5-Fluorouridine diphosphate => 5-Fluorodeoxyuridine diphosphate. 5-Fluorodeoxyuridine diphosphate + Thioredoxin disulfide + H2O <=> 5-Fluorouridine diphosphate + Thioredoxin (R11893, EC 1.17.4.1). Catalysed by ribonucleoside-diphosphate reductase subunit M1: 134872609, 134880006; ribonucleoside-diphosphate reductase subunit M2: rrm2b (134875207), 134876998, 134877021.
5-Fluorodeoxyuridine diphosphate => 5-Fluorodeoxyuridine triphosphate. ATP + 5-Fluorodeoxyuridine diphosphate <=> ADP + 5-Fluorodeoxyuridine triphosphate (R11895, EC 2.7.4.6). Catalysed by nucleoside-diphosphate kinase: nme7 (134869294), 134871161, nme6 (134876649), nme4 (134877751), 134877876, nme3 (134877939).
5-Fluorodeoxyuridine triphosphate => 5-Fluorodeoxyuridine monophosphate. 5-Fluorodeoxyuridine triphosphate + H2O <=> 5-Fluorodeoxyuridine monophosphate + Diphosphate (R11896, EC 3.6.1.23). Catalysed by dUTP diphosphatase: dut (134863137).
5-Fluorodeoxyuridine monophosphate => 5-Fluorodeoxyuridine diphosphate. ATP + 5-Fluorodeoxyuridine monophosphate <=> ADP + 5-Fluorodeoxyuridine diphosphate (R11892, EC 2.7.4.14). Catalysed by UMP-CMP kinase: cmpk1.
5-Fluorouridine diphosphate => 5-Fluorouridine triphosphate. ATP + 5-Fluorouridine diphosphate <=> ADP + 5-Fluorouridine triphosphate (R11894, EC 2.7.4.6). Catalysed by nucleoside-diphosphate kinase: nme7, 134871161, nme6, nme4, 134877876, nme3.
Fluorouracil (JP19/USP/INN) <=> Floxuridine (USP/INN). 5-FU + 2-Deoxy-D-ribose 1-phosphate <=> 5-Fluorodeoxyuridine + Orthophosphate (R08230, EC 2.4.2.4). Catalysed by thymidine phosphorylase: tymp.
Floxuridine (USP/INN) => 5-Fluorodeoxyuridine monophosphate. 5-Fluorodeoxyuridine + ATP <=> 5-Fluorodeoxyuridine monophosphate + ADP (R08233, EC 2.7.1.21). Catalysed by thymidine kinase: tk2 (134858902), tk1 (134864218).
Fluorouracil (JP19/USP/INN) => 5-Fluorouridine monophosphate. 5-FU + 5-Phospho-alpha-D-ribose 1-diphosphate <=> 5-Fluorouridine monophosphate + Diphosphate (R08231, EC 2.4.2.10). Catalysed by uridine monophosphate synthetase: umps (134867779).
Mercaptopurine (INN) => 6-Thiourate. 6-Mercaptopurine + 2 H2O + 2 Oxygen <=> 6-Thiourate + 2 Hydrogen peroxide (R08235, EC 1.17.3.2). Catalysed by xanthine dehydrogenase/oxidase: xdh (134861103).
Mercaptopurine (INN) => 6-Methylmercaptopurine. 6-Mercaptopurine + S-Adenosyl-L-methionine <=> 6-Methylmercaptopurine + S-Adenosyl-L-homocysteine (R08236, EC 2.1.1.67). Catalysed by thiopurine S-methyltransferase: 134874994.
6-Methylmercaptopurine => 6-Methylthiopurine 5'-monophosphate ribonucleotide. 6-Methylmercaptopurine + 5-Phospho-alpha-D-ribose 1-diphosphate <=> 6-Methylthiopurine 5'-monophosphate ribonucleotide + Diphosphate (R08238, EC 2.4.2.8). Catalysed by hypoxanthine phosphoribosyltransferase: hprt1 (134860029), hprt1l (134878138).
Mercaptopurine (INN) => 6-Thioinosine-5'-monophosphate. 6-Mercaptopurine + 5-Phospho-alpha-D-ribose 1-diphosphate <=> 6-Thioinosine-5'-monophosphate + Diphosphate (R08237, EC 2.4.2.8). Catalysed by hypoxanthine phosphoribosyltransferase: hprt1, hprt1l.
6-Thioinosine-5'-monophosphate => 6-Methylthiopurine 5'-monophosphate ribonucleotide. 6-Thioinosine-5'-monophosphate + S-Adenosyl-L-methionine <=> 6-Methylthiopurine 5'-monophosphate ribonucleotide + S-Adenosyl-L-homocysteine (R08239, EC 2.1.1.67). Catalysed by thiopurine S-methyltransferase: 134874994.
6-Thioinosine-5'-monophosphate => 6-Thioxanthine 5'-monophosphate. 6-Thioinosine-5'-monophosphate + NAD+ + H2O <=> 6-Thioxanthine 5'-monophosphate + NADH + H+ (R08240, EC 1.1.1.205). Catalysed by IMP dehydrogenase: impdh1a (134858066), impdh2 (134871808), impdh1b (134879121).
6-Thioxanthine 5'-monophosphate => 6-Thioguanosine monophosphate. 6-Thioxanthine 5'-monophosphate + ATP + L-Glutamine + H2O <=> 6-Thioguanosine monophosphate + AMP + Diphosphate + L-Glutamate (R08244, EC 6.3.5.2). Catalysed by GMP synthase (glutamine-hydrolysing): gmps (134880267).
6-Thioguanosine monophosphate => 6-Methylthioguanosine monophosphate. 6-Thioguanosine monophosphate + S-Adenosyl-L-methionine <=> 6-Methylthioguanosine monophosphate + S-Adenosyl-L-homocysteine (R08246, EC 2.1.1.67). Catalysed by thiopurine S-methyltransferase: 134874994.
6-Mercaptopurine ribonucleoside triphosphate => 6-Thioinosine-5'-monophosphate. 6-Mercaptopurine ribonucleoside triphosphate + H2O <=> 6-Thioinosine-5'-monophosphate + Diphosphate (R08243, EC 3.6.1.66). Catalysed by XTP/dITP diphosphohydrolase: itpa (134869414).
Tioguanine (INN) => 6-Thioguanosine monophosphate. Thioguanine + 5-Phospho-alpha-D-ribose 1-diphosphate <=> 6-Thioguanosine monophosphate + Diphosphate (R08245, EC 2.4.2.8). Catalysed by hypoxanthine phosphoribosyltransferase: hprt1, hprt1l.
Isoniazid (JP19/USP/INN) => N-Acetylisoniazid. Acetyl-CoA + Isoniazid <=> CoA + N-Acetylisoniazid (R08248, EC 2.3.1.5). Catalysed by arylamine N-acetyltransferase: 134863556.
Acetylhydrazine => N,N'-Diacetylhydrazine. Acetyl-CoA + Acetylhydrazine <=> CoA + N,N'-Diacetylhydrazine (R08250, EC 2.3.1.5). Catalysed by arylamine N-acetyltransferase: 134863556.
Hydrazine => Acetylhydrazine. Acetyl-CoA + Hydrazine <=> CoA + Acetylhydrazine (R11902, EC 2.3.1.5). Catalysed by arylamine N-acetyltransferase: 134863556.
Hepatotoxins => R-S-Glutathione. Hepatotoxins + Glutathione <=> R-S-Glutathione (R11905, EC 2.5.1.18). Catalysed by glutathione S-transferase: gsta.1 (134858514), 134858643, gstt1b (134865248), mgst3a (134865703), gstt1a (134874174), gstt2 (134874195), 134874196, 134875126, 134875127, 134879407, mgst3b (134881230), 134883263.
SN-38 => SN38 glucuronide. SN-38 + UDP-glucuronate <=> SN38 glucuronide + UDP (R08259, EC 2.4.1.17). Catalysed by glucuronosyltransferase: 134863024, 134863025, 134863729, 134863730, 134865671, 134866993, 134870585, 134871541, 134871578, 134873306, 134873406, 134874226, 134874227, 134874237, ugt5g1 (134875772), 134875861.
SN38 glucuronide => SN-38. SN38 glucuronide + H2O <=> SN-38 + D-Glucuronate (R08260, EC 3.2.1.31). Catalysed by beta-glucuronidase: gusb (134872502).
